Hypericibacter-adhaerens (paromita98/RECONSTRUCTION-OF-GENOME-SCALE-METABOLIC-MODEL): vitamin K-epoxide cycle
Organism: Hypericibacter adhaerens
10 reactions and 1 gene.

1. quinone reductase, EC 1.6.5.2
   H+ + NADH + Menaquinone 7 -> NAD + mql7  (cytosol)
   Genes: NZ_CP042582_1_1021902_1021303

2. NADH:quinone oxidoreductase, EC 1.6.5.2
   H+ + NADH + Chinone -> NAD + Quinol  (cytosol)
   Genes: NZ_CP042582_1_1021902_1021303

3. quinone reductase, EC 1.6.5.2
   H+ + NADH + 2-Demethylmenaquinone 8 -> NAD + 2-Demethylmenaquinol 8  (cytosol)
   Genes: NZ_CP042582_1_1021902_1021303

4. quinone reductase, EC 1.6.5.2
   H+ + NADPH + Ubiquinone-8 -> NADP + Ubiquinol-8  (cytosol)
   Genes: NZ_CP042582_1_1021902_1021303

5. quinone reductase, EC 1.6.5.2
   H+ + NADPH + 2-Demethylmenaquinone 8 -> NADP + 2-Demethylmenaquinol 8  (cytosol)
   Genes: NZ_CP042582_1_1021902_1021303

6. quinone reductase, EC 1.6.5.2
   H+ + NADPH + Menaquinone6 -> NADP + Menaquinol6  (cytosol)
   Genes: NZ_CP042582_1_1021902_1021303

7. quinone reductase, EC 1.6.5.2
   H+ + NADPH + 2-demethylmenaquinone-6 -> NADP + 2-[(2E,6E,10E,14E,18E)-3,7,11,15,19,23-hexamethyltetracosa-2,6,10,14,18,22-hexaen-1-yl]naphthalene-1,4-diol  (cytosol)
   Genes: NZ_CP042582_1_1021902_1021303

8. quinone reductase, EC 1.6.5.2
   H+ + NADH + 2-demethylmenaquinone-6 -> NAD + 2-[(2E,6E,10E,14E,18E)-3,7,11,15,19,23-hexamethyltetracosa-2,6,10,14,18,22-hexaen-1-yl]naphthalene-1,4-diol  (cytosol)
   Genes: NZ_CP042582_1_1021902_1021303

9. quinone reductase, EC 1.6.5.2
   H+ + NADH + Menaquinone6 -> NAD + Menaquinol6  (cytosol)
   Genes: NZ_CP042582_1_1021902_1021303

10. quinone reductase, EC 1.6.5.2
   H+ + NADH + Ubiquinone-8 -> NAD + Ubiquinol-8  (cytosol)
   Genes: NZ_CP042582_1_1021902_1021303